# Protein biosynthesis > organelle machinery > plastidial ribosome biogenesis > large ribosomal subunit proteome > component uL15c

Organism: Beta vulgaris subsp. vulgaris
Source: MapMan bin assignment (MapMan store resource 534)

Genes assigned to this bin (1):
- bv6_141790_uqio

Identifier: 17.6.2.2.13
Parent bin: Protein biosynthesis > organelle machinery > plastidial ribosome biogenesis > large ribosomal subunit proteome
